Complex: Predicted complex IFNLR1-TMEM18
Organism: Homo sapiens
Complex Portal accession: CPX-10886

Components:
- IFNLR1 (Interferon lambda receptor 1, UniProt Q8IU57)
- TMEM18 (Transmembrane protein 18, UniProt Q96B42)

hu.MAP: huMAP3_02589.1
Evidence: machine learning method evidence used in automatic assertion (ECO:0008004)